Histidine metabolism in Lactobacillus herbarum TCF032 E4
Subsystem of EMBL GEMs Lactobacillus herbarum TCF032 E4, a genome-scale metabolic model of Lactobacillus herbarum TCF032 E4. It holds 9 reactions and 10 genes.
The model file names no subsystems; reactions are grouped by the subsystem or pathway that their identifiers have in BiGG, VMH, KEGG or MetaCyc, so a group may be only a fragment of its pathway.

reaction | equation | compartment | EC | gene rule | PMID
Histidinol-phosphatase | H2O + L-Histidinol phosphate -> L-Histidinol + Phosphate | cytosol | 3.1.3.15 | WP_048000269.1 | -
Histidinol dehydrogenase | H2O + L-Histidinol + 2 Nicotinamide adenine dinucleotide -> 3 H+ + L-Histidine + 2 Nicotinamide adenine dinucleotide - reduced | cytosol | 1.1.1.23 | WP_048000266.1 | -
Phosphoribosylpyrophosphate synthetase | ATP + Alpha-D-Ribose 5-phosphate <-> AMP + H+ + 5-Phospho-alpha-D-ribose 1-diphosphate | cytosol | 2.7.6.1 | WP_048000001.1 | -
ATP phosphoribosyltransferase | ATP + 5-Phospho-alpha-D-ribose 1-diphosphate -> Diphosphate + 1-(5-Phosphoribosyl)-ATP | cytosol | 2.4.2.17 | WP_048000267.1 | -
Phosphoribosyl-ATP pyrophosphatase | H2O + 1-(5-Phosphoribosyl)-ATP -> H+ + Diphosphate + 1-(5-Phosphoribosyl)-AMP | cytosol | 3.6.1.31 | WP_048000261.1 or WP_048000262.1 | -
Phosphoribosyl-AMP cyclohydrolase | H2O + 1-(5-Phosphoribosyl)-AMP -> 1-(5-Phosphoribosyl)-5-[(5-phosphoribosylamino)methylideneamino]imidazole-4-carboxamide | cytosol | 3.5.4.19 | WP_048000262.1 | -
1-(5-phosphoribosyl)-5-[(5-phosphoribosylamino)methylideneamino)imidazole-4-carboxamide isomerase | 1-(5-Phosphoribosyl)-5-[(5-phosphoribosylamino)methylideneamino]imidazole-4-carboxamide <-> 5-[(5-phospho-1-deoxyribulos-1-ylamino)methylideneamino]-1-(5-phosphoribosyl)imidazole-4-carboxamide | cytosol | 5.3.1.16 | WP_048000274.1 | -
Imidazole-glycerol-3-phosphate synthase | L-Glutamine + 5-[(5-phospho-1-deoxyribulos-1-ylamino)methylideneamino]-1-(5-phosphoribosyl)imidazole-4-carboxamide -> 5-Amino-1-(5-Phospho-D-ribosyl)imidazole-4-carboxamide + D-erythro-1-(Imidazol-4-yl)glycerol 3-phosphate + L-Glutamate + H+ | cytosol | 4.1.3.- | WP_048000263.1 or (WP_048000263.1 and WP_048000264.1) | -
Imidazoleglycerol-phosphate dehydratase | D-erythro-1-(Imidazol-4-yl)glycerol 3-phosphate -> H2O + 3-(Imidazol-4-yl)-2-oxopropyl phosphate | cytosol | 4.2.1.19 | WP_048000265.1 | -

Genes: WP_048000267.1, WP_048000266.1, WP_048000269.1, WP_048000263.1, WP_048000264.1, WP_048000265.1, WP_048000262.1, WP_048000261.1, WP_048000274.1, WP_048000001.1